Pathway: Endocytosis - Pseudopodoces humilis (Tibetan ground-tit)
KEGG pathway phi04144
Organism: Pseudopodoces humilis (Tibetan ground-tit) (Eukaryotes > Animals > Birds > Passeriformes)
The steps and any description are KEGG's general ones. This genome's genes are matched to them by orthology.
Class: Cellular Processes > Transport and catabolism

## Interactions and regulation (reference wiring, genes placed by orthology)
* TGFBR1/TGFBR2/102099204 [TGFBR2] phosphorylates SMAD2/SMAD3/LOC148183267.
* The complex of SH3KBP1 + SH3GL1 group (SH3GL1, SH3GL2, SH3GL3, SH3GLB1, SH3GLB2) + CBL/CBLB binds EGFR group (EGFR, PDGFRA, FGFR2, FGFR3, FGFR4, IGF1R).
* The complex of EPN2/EPN3 + EPS15/EPS15L1 binds EGFR group.
* CBL group (CBL, CBLB, NEDD4, NEDD4L, MDM2, TRAF6, RNF41, ITCH, SMURF2, SMURF1, WWP1) ubiquitinates EGFR group.
* The complex of GRK1 group (GRK1, GRK7, GRK3, GRK2, GRK5, GRK4, GRK6) + ARRB1 phosphorylates CXCR4 group (CXCR4, 102103721 [CCR5], 102103905 [CCR5], LOC102101581).
* RHOA binds IL2RB/IL2RG/102109566 [IL2RA].
* SRC phosphorylates CAV1/CAV2/CAV3.
* RAB11FIP2/RAB11FIP5/RAB11FIP1 binds RAB11A/RAB11B.
* EHD3 binds RBSN.
* RBSN binds RAB4A.
* RAB4A binds RUFY1/RUFY2.
* VPS45 binds RBSN.
* CHMP5 binds VPS4A/VPS4B.
* VPS4A/VPS4B binds VTA1.
* CHMP7 binds CHMP4B/CHMP4C.
* CHMP4B/CHMP4C binds PDCD6IP.
* CHMP1A/CHMP1B binds the complex of VPS4A/VPS4B + VTA1 and CHMP2A/CHMP2B.
* HGS binds STAM/STAM2.
* MVB12B binds PDCD6IP.

## Genes
* PIP5K1C (102103398): phosphatidylinositol 4-phosphate 5-kinase type-1 gamma isoform X1 [K00889; EC 2.7.1.68]
* PIP5K1B (102104210): phosphatidylinositol 4-phosphate 5-kinase type-1 beta [K00889; EC 2.7.1.68]
* PIP5K1A (102110678): phosphatidylinositol 4-phosphate 5-kinase type-1 alpha [K00889; EC 2.7.1.68]
* GRK1 (102101127): rhodopsin kinase [K00909; EC 2.7.11.14]
* GRK7 (102108762): G protein-coupled receptor kinase 7 [K00909; EC 2.7.11.14]
* GRK3 (102108753): G protein-coupled receptor kinase 3 [K00910; EC 2.7.11.15]
* GRK2 (102114443): G protein-coupled receptor kinase 2 [K00910; EC 2.7.11.15]
* PLD1 (102101034): phospholipase D1 isoform X1 [K01115; EC 3.1.4.4]
* DNM1 (102105319): dynamin-1 isoform X1 [K01528; EC 3.6.5.5]
* DNM3 (102111288): dynamin-3 isoform X2 [K01528; EC 3.6.5.5]
* HRAS (102101219): GTPase HRas [K02833]
* TRAF6 (102105183): TNF receptor-associated factor 6 [K03175; EC 2.3.2.27]
* HSPA8 (102108461): heat shock cognate 71 kDa protein [K03283]
* 102103721: C-C chemokine receptor type 5-like [K04180]
* 102103905: C-C chemokine receptor type 5-like [K04180]
* CXCR4 (102099500): C-X-C chemokine receptor type 4 [K04189]
* PARD3 (102111133): partitioning defective protein 3 [K04237]
* EGFR (102101445): epidermal growth factor receptor [K04361; EC 2.7.10.1]
* PDGFRA (102113476): platelet-derived growth factor receptor alpha [K04363; EC 2.7.10.1]
* 102099204: TGF-beta receptor type-2-like [K04388; EC 2.7.11.30]
* TGFBR2 (102112281): TGF-beta receptor type-2 [K04388; EC 2.7.11.30]
* CDC42 (102106254): cell division control protein 42 homolog [K04393]
* ARRB1 (102106559): beta-arrestin-1 isoform X1 [K04439]
* SMAD2 (102100805): mothers against decapentaplegic homolog 2 isoform X1 [K04500]
* LOC148183267 (148183267): mothers against decapentaplegic homolog 2 [K04500]
* RHOA (102104637): transforming protein RhoA [K04513]
* CLTA (102108181): clathrin light chain A isoform X3 [K04644]
* CLTB (102107112): clathrin light chain B isoform X1 [K04645]
* CLTC (102101905): clathrin heavy chain 1 isoform X2 [K04646]
* CLTCL1 (102104829): clathrin heavy chain 2 isoform X2 [K04646]
* TGFBR1 (102113190): TGF-beta receptor type-1 isoform X1 [K04674; EC 2.7.11.30]
* SMURF2 (102102573): E3 ubiquitin-protein ligase SMURF2 [K04678; EC 2.3.2.26]
* SMURF1 (102107051): E3 ubiquitin-protein ligase SMURF1 isoform X4 [K04678; EC 2.3.2.26]
* ZFYVE9 (102103664): zinc finger FYVE domain-containing protein 9 [K04679]
* ZFYVE16 (102113332): zinc finger FYVE domain-containing protein 16 isoform X1 [K04679]
* STAM (102107529): signal transducing adapter molecule 1 isoform X2 [K04705]
* STAM2 (102110820): signal transducing adapter molecule 2 isoform X1 [K04705]
* CBL (102103093): E3 ubiquitin-protein ligase CBL [K04707; EC 2.3.2.27]
* LOC102101581 (102101581): C-X-C chemokine receptor type 2-like [K05050]
* 102109566: interleukin-2 receptor subunit alpha-like [K05068]
* IL2RB (102106386): interleukin-2 receptor subunit beta [K05069]
* IL2RG (102112500): cytokine receptor common subunit gamma [K05070]
* IGF1R (102103364): insulin-like growth factor 1 receptor isoform X1 [K05087; EC 2.7.10.1]
* FGFR2 (102105117): fibroblast growth factor receptor 2 isoform X1 [K05093; EC 2.7.10.1]
* FGFR3 (102114034): fibroblast growth factor receptor 3 [K05094; EC 2.7.10.1]
* FGFR4 (102109120): fibroblast growth factor receptor 4 isoform X1 [K05095; EC 2.7.10.1]
* ITCH (102099918): E3 ubiquitin-protein ligase Itchy homolog [K05632; EC 2.3.2.26]
* WWP1 (102101936): NEDD4-like E3 ubiquitin-protein ligase WWP1 isoform X1 [K05633; EC 2.3.2.26]
* SRC (102105012): proto-oncogene tyrosine-protein kinase Src [K05704; EC 2.7.10.2]
* GIT1 (102111211): ARF GTPase-activating protein GIT1 isoform X2 [K05737]
* ARPC5 (102103094): actin-related protein 2\/3 complex subunit 5 [K05754]
* ARPC5L (102107070): actin-related protein 2\/3 complex subunit 5-like protein [K05754]
* ARPC4 (102106430): actin-related protein 2\/3 complex subunit 4 [K05755]
* ARPC3 (102112004): actin-related protein 2\/3 complex subunit 3 [K05756]
* ARPC1A (102107600): actin-related protein 2\/3 complex subunit 1A [K05757]
* ARPC1B (102108021): actin-related protein 2\/3 complex subunit 1B [K05757]
* ARPC2 (102114535): actin-related protein 2\/3 complex subunit 2 [K05758]
* PRKCI (102103497): protein kinase C iota type isoform X1 [K06069; EC 2.7.11.13]
* PARD6G (102102603): partitioning defective 6 homolog gamma [K06093]
* PARD6A (102109616): partitioning defective 6 homolog alpha isoform X2 [K06093]
* PARD6B (102109903): partitioning defective 6 homolog beta [K06093]
* CAV1 (102100055): caveolin-1 [K06278]
* TFRC (102100671): transferrin receptor protein 1 [K06503]
* IGF2R (102102551): cation-independent mannose-6-phosphate receptor [K06564]
* MDM2 (102099986): E3 ubiquitin-protein ligase Mdm2 isoform X1 [K06643; EC 2.3.2.27]
* RAB35 (102108813): ras-related protein Rab-35 [K07876]
* RAB4A (102100407): ras-related protein Rab-4A isoform X1 [K07879]
* RAB5A (102107036): ras-related protein Rab-5A [K07887]
* RAB5B (102100332): ras-related protein Rab-5B [K07888]
* RAB5C (102100820): ras-related protein Rab-5C [K07889]
* RAB22A (102105132): ras-related protein Rab-22A [K07891]
* RAB31 (102107026): ras-related protein Rab-31 [K07891]
* RAB7A (102111705): ras-related protein Rab-7a [K07897; EC 3.6.5.2]
* RAB8A (102113707): ras-related protein Rab-8A [K07901]
* RAB10 (102103517): ras-related protein Rab-10 [K07903]
* RAB11A (102109353): ras-related protein Rab-11A [K07904]
* RAB11B (102114013): ras-related protein Rab-11B [K07905]
* ARF1 (102113763): ADP-ribosylation factor 1 [K07937]
* ARF3 (102103641): ADP-ribosylation factor 3 isoform X2 [K07938]
* ARF4 (102100904): ADP-ribosylation factor 4 [K07939]
* ARF6 (102114504): ADP-ribosylation factor 6 [K07941]
* GRK5 (102106169): G protein-coupled receptor kinase 5 isoform X1 [K08291; EC 2.7.11.16]
* GRK4 (102110063): G protein-coupled receptor kinase 4 isoform X1 [K08291; EC 2.7.11.16]
* GRK6 (102110395): G protein-coupled receptor kinase 6 isoform X1 [K08291; EC 2.7.11.16]
* DNAJC6 (102100347): putative tyrosine-protein phosphatase auxilin isoform X1 [K09526]
* PML (102107893): protein PML [K10054; EC 2.3.2.-]
* CAPZA2 (102099561): F-actin-capping protein subunit alpha-2 isoform X1 [K10364]
* CAPZA3 (102099772): LOW QUALITY PROTEIN: F-actin-capping protein subunit alpha-3 [K10364]
* CAPZA1 (102111778): F-actin-capping protein subunit alpha-1 [K10364]
* CAPZB (102101545): F-actin-capping protein subunit beta isoform X1 [K10365]
* KIF5A (102105958): kinesin heavy chain isoform 5A [K10396; EC 5.6.1.3]
* KIF5C (102112283): kinesin heavy chain isoform 5C [K10396; EC 5.6.1.3]
* KIF5B (102112981): kinesin-1 heavy chain [K10396; EC 5.6.1.3]
* NEDD4 (102112350): E3 ubiquitin-protein ligase NEDD4 isoform X2 [K10591; EC 2.3.2.26]
* SH3GL1 (102100451): endophilin-A2 isoform X2 [K11247]
* SH3GL2 (102106550): endophilin-A1 [K11247]
* SH3GL3 (102109235): endophilin-A3 [K11247]
* SH3GLB1 (102109588): endophilin-B1 isoform X2 [K11248]
* AP2A2 (102114656): AP-2 complex subunit alpha-2 isoform X1 [K11824]
* AP2B1 (102107304): AP-2 complex subunit beta isoform X1 [K11825]
* AP2M1 (102106812): AP-2 complex subunit mu isoform X4 [K11826]
* AP2S1 (102114458): AP-2 complex subunit sigma [K11827]
* USP8 (102106677): ubiquitin carboxyl-terminal hydrolase 8 isoform X1 [K11839; EC 3.4.19.12]
* STAMBP (102105590): STAM-binding protein isoform X1 [K11866; EC 3.4.19.12]
* RNF41 (102099300): E3 ubiquitin-protein ligase NRDP1 [K11981; EC 2.3.2.27]
* HGS (102106831): hepatocyte growth factor-regulated tyrosine kinase substrate isoform X1 [K12182]
* TSG101 (102107540): tumor susceptibility gene 101 protein isoform X2 [K12183]
* VPS28 (102111424): vacuolar protein sorting-associated protein 28 homolog isoform X2 [K12184]
* VPS37C (102102334): vacuolar protein sorting-associated protein 37C [K12185]
* VPS37D (102103501): vacuolar protein sorting-associated protein 37D [K12185]
* VPS37A (102110006): vacuolar protein sorting-associated protein 37A [K12185]
* VPS37B (102111207): vacuolar protein sorting-associated protein 37B [K12185]
* MVB12B (102104899): multivesicular body subunit 12B isoform X3 [K12186]
* SNF8 (102107139): vacuolar-sorting protein SNF8 [K12188]
* VPS25 (102103940): vacuolar protein-sorting-associated protein 25 [K12189]
* VPS36 (102100762): vacuolar protein-sorting-associated protein 36 isoform X2 [K12190]
* CHMP2A (102100211): charged multivesicular body protein 2a [K12191]
* CHMP2B (102103006): charged multivesicular body protein 2b [K12192]
* 102101258: charged multivesicular body protein 3 isoform X2 [K12193]
* CHMP4B (102114699): charged multivesicular body protein 4b [K12194]
* CHMP6 (102102901): charged multivesicular body protein 6 [K12195]
* VPS4A (102104733): vacuolar protein sorting-associated protein 4A [K12196]
* VPS4B (102112877): vacuolar protein sorting-associated protein 4B isoform X1 [K12196]
* CHMP1A (102102714): charged multivesicular body protein 1a [K12197]
* CHMP1B (102114301): charged multivesicular body protein 1b [K12197]
* CHMP5 (102109034): charged multivesicular body protein 5 [K12198]
* VTA1 (102100111): vacuolar protein sorting-associated protein VTA1 homolog isoform X2 [K12199]
* PDCD6IP (102113797): programmed cell death 6-interacting protein isoform X1 [K12200]
* SH3KBP1 (102112220): SH3 domain-containing kinase-binding protein 1 isoform X1 [K12470]
* EPN2 (102099625): epsin-2 isoform X1 [K12471]
* EPN3 (102111532): epsin-3 [K12471]
* EPS15 (102101888): epidermal growth factor receptor substrate 15 isoform X4 [K12472]
* EPS15L1 (102112390): epidermal growth factor receptor substrate 15-like 1 isoform X1 [K12472]
* 102099972: low density lipoprotein receptor adapter protein 1-like [K12474]
* LDLRAP1 (102108715): low density lipoprotein receptor adapter protein 1 isoform X2 [K12474]
* DAB2 (102112309): disabled homolog 2 [K12475]
* EHD3 (102106743): EH domain-containing protein 3 [K12476]
* EHD4 (102106044): EH domain-containing protein 4 isoform X1 [K12477]
* EEA1 (102113425): early endosome antigen 1 isoform X2 [K12478]
* VPS45 (102103519): vacuolar protein sorting-associated protein 45 isoform X1 [K12479]
* RABEP1 (102111458): rab GTPase-binding effector protein 1 isoform X2 [K12480]
* RBSN (102104391): rabenosyn-5 [K12481]
* RUFY1 (102107956): RUN and FYVE domain-containing protein 1 isoform X1 [K12482]
* RUFY2 (102112827): RUN and FYVE domain-containing protein 2 isoform X1 [K12482]
* RAB11FIP2 (102101391): rab11 family-interacting protein 2 [K12484]
* RAB11FIP5 (102106206): rab11 family-interacting protein 5 isoform X2 [K12484]
* RAB11FIP1 (102111479): rab11 family-interacting protein 1 [K12484]
* RAB11FIP4 (102106447): rab11 family-interacting protein 4 isoform X1 [K12485]
* RAB11FIP3 (102113184): rab11 family-interacting protein 3 [K12485]
* SMAP2 (102104600): stromal membrane-associated protein 2 [K12486]
* SMAP1 (102109942): stromal membrane-associated protein 1 isoform X1 [K12486]
* GIT2 (102106807): ARF GTPase-activating protein GIT2 isoform X4 [K12487]
* ASAP2 (102107227): arf-GAP with SH3 domain, ANK repeat and PH domain-containing protein 2 isoform X1 [K12488]
* ASAP3 (102108236): arf-GAP with SH3 domain, ANK repeat and PH domain-containing protein 3 [K12488]
* ASAP1 (102108373): arf-GAP with SH3 domain, ANK repeat and PH domain-containing protein 1 isoform X1 [K12488]
* ACAP2 (102099525): arf-GAP with coiled-coil, ANK repeat and PH domain-containing protein 2 isoform X1 [K12489]
* ACAP3 (102100996): arf-GAP with coiled-coil, ANK repeat and PH domain-containing protein 3 isoform X1 [K12489]
* 102101865: arf-GAP with coiled-coil, ANK repeat and PH domain-containing protein 1-like [K12489]
* ARAP3 (102108475): arf-GAP with Rho-GAP domain, ANK repeat and PH domain-containing protein 3 [K12490]
* AGAP1 (102108476): arf-GAP with GTPase, ANK repeat and PH domain-containing protein 1 isoform X4 [K12491]
* AGAP3 (102111482): arf-GAP with GTPase, ANK repeat and PH domain-containing protein 3 isoform X1 [K12491]
* ARFGAP1 (102112874): ADP-ribosylation factor GTPase-activating protein 1 isoform X1 [K12492]
* ARFGAP3 (102113276): ADP-ribosylation factor GTPase-activating protein 3 [K12493]
* ARFGAP2 (102114284): ADP-ribosylation factor GTPase-activating protein 2 isoform X2 [K12493]
* PSD2 (102108513): PH and SEC7 domain-containing protein 2 [K12494]
* PSD (102108803): PH and SEC7 domain-containing protein 1 [K12494]
* PSD3 (102112085): PH and SEC7 domain-containing protein 3 isoform X2 [K12494]
* IQSEC3 (102103757): IQ motif and SEC7 domain-containing protein 3 [K12495]
* 102111485: IQ motif and SEC7 domain-containing protein 1 [K12495]
* IQSEC1 (102112777): IQ motif and SEC7 domain-containing protein 1 isoform X1 [K12495]
* AMPH (102103934): amphiphysin [K12562]
* BIN1 (102111510): myc box-dependent-interacting protein 1 isoform X5 [K12562]
* CAV2 (102100230): caveolin-2 [K12958]
* CAV3 (102107046): caveolin-3 [K12959]
* NEDD4L (102111610): E3 ubiquitin-protein ligase NEDD4-like isoform X6 [K13305; EC 2.3.2.26]
* 102102259: folate receptor gamma [K13649]
* 102105988: LOW QUALITY PROTEIN: folate receptor gamma [K13649]
* 102112562: folate receptor gamma-like [K13649]
* CHMP7 (102108542): charged multivesicular body protein 7 isoform X2 [K15053]
* ACTR2 (102110518): actin-related protein 2 isoform X1 [K17260]
* AGAP2 (102104307): arf-GAP with GTPase, ANK repeat and PH domain-containing protein 2 [K17848]
* SNX1 (102105614): sorting nexin-1 [K17917]
* SNX2 (102108531): sorting nexin-2 isoform X1 [K17917]
* SNX12 (102099457): sorting nexin-12 [K17918]
* SNX3 (102099609): sorting nexin-3 [K17918]
* SNX4 (102105849): sorting nexin-4 [K17919]
* SNX5 (102100482): sorting nexin-5 [K17920]
* SNX6 (102111568): sorting nexin-6 isoform X2 [K17920]
* ARAP1 (102102629): arf-GAP with Rho-GAP domain, ANK repeat and PH domain-containing protein 1 isoform X1 [K18439]
* ARAP2 (102107938): arf-GAP with Rho-GAP domain, ANK repeat and PH domain-containing protein 2 isoform X1 [K18440]
* CYTH4 (102107247): cytohesin-4 [K18441]
* CYTH1 (102107565): cytohesin-1 isoform X1 [K18441]
* 102109997: cytohesin-2 [K18441]
* CYTH3 (102111932): cytohesin-3 isoform X2 [K18441]
* ARFGEF2 (102112300): brefeldin A-inhibited guanine nucleotide-exchange protein 2 isoform X1 [K18442]
* ARFGEF1 (102112600): brefeldin A-inhibited guanine nucleotide-exchange protein 1 isoform X1 [K18442]
* GBF1 (102109891): Golgi-specific brefeldin A-resistance guanine nucleotide exchange factor 1 isoform X5 [K18443]
* WASHC1 (102103572): WAS protein family homolog 1 isoform X1 [K18461]
* WASHC2C (102113364): WASH complex subunit FAM21C isoform X1 [K18462]
* WASHC3 (102113510): WASH complex subunit CCDC53 isoform X1 [K18463]
* WASHC5 (102109395): WASH complex subunit strumpellin [K18464]
* WASHC4 (102109975): WASH complex subunit 7 isoform X2 [K18465]
* VPS26B (102106693): vacuolar protein sorting-associated protein 26B [K18466]
* VPS26A (102114449): vacuolar protein sorting-associated protein 26A [K18466]
* VPS29 (102100916): vacuolar protein sorting-associated protein 29 isoform X2 [K18467]
* VPS35 (102112628): vacuolar protein sorting-associated protein 35 [K18468]
* ACTR3 (102102803): actin-related protein 3 isoform X2 [K18584]
* ACTR3B (102104776): actin-related protein 3B [K18584]
* PRKCZ (102104412): protein kinase C zeta type isoform X1 [K18952; EC 2.7.11.13]
* SPART (102112597): spartin [K19366]
* SPG21 (102106795): maspardin [K19367]
* ZFYVE27 (102112416): protrudin [K19368]
* WIPF1 (102104203): WAS\/WASL-interacting protein family member 1 [K19475]
* WIPF2 (102110927): WAS\/WASL-interacting protein family member 2 [K19475]
* WIPF3 (106627999): WAS\/WASL-interacting protein family member 3 [K19475]
* IST1 (102106526): IST1 homolog [K19476]
* SH3GLB2 (102110463): endophilin-B2 isoform X2 [K21269]
* CBLB (102103800): E3 ubiquitin-protein ligase CBL-B isoform X1 [K22517; EC 2.3.2.27]
* 102104068: dynamin-2-like [K23484; EC 3.6.5.5]
* 102107206: dynamin-2-like [K23484; EC 3.6.5.5]
* 102111243: dynamin-2 [K23484; EC 3.6.5.5]
* SMAD3 (102110827): mothers against decapentaplegic homolog 3 isoform X1 [K23605]
* WASL (102111435): neural Wiskott-Aldrich syndrome protein isoform X2 [K23612]
* CHMP4C (102104014): charged multivesicular body protein 4c [K24782]
